Tetrahydrofolate interconversion in Enterobacter cloacae subsp. cloacae ATCC 13047

Class: One-carbon metabolism. Proteins placed by automatic annotation (unreviewed entries).

Member: glycine hydroxymethyltransferase (EC 2.1.2.1). Genes: glyA (ECL_03888, A0A0H3CS97)
  (6R)-5,10-methylene-5,6,7,8-tetrahydrofolate + glycine + H2O = (6S)-5,6,7,8-tetrahydrofolate + L-serine [RHEA:15481]
Member: methylenetetrahydrofolate reductase (NADH) (EC 1.5.1.54); methylenetetrahydrofolate reductase [NAD(P)H] (EC 1.5.1.20). Genes: ECL_05037 (A0A0H3CTI9)
  (6S)-5-methyl-5,6,7,8-tetrahydrofolate + NAD(+) = (6R)-5,10-methylene-5,6,7,8-tetrahydrofolate + NADH + H(+) [RHEA:19821]
Member: methylenetetrahydrofolate dehydrogenase (NADP(+)) (EC 1.5.1.5); methenyltetrahydrofolate cyclohydrolase (EC 3.5.4.9). Genes: folD (ECL_01277, A0A0H3CJU3)
  (6R)-5,10-methylene-5,6,7,8-tetrahydrofolate + NADP(+) = (6R)-5,10-methenyltetrahydrofolate + NADPH [RHEA:22812]
  (6R)-5,10-methenyltetrahydrofolate + H2O = (6R)-10-formyltetrahydrofolate + H(+) [RHEA:23700]
